# Phytohormone action > gibberellin > modification and degradation > gibberellin modification enzyme (ELA)

Organism: Trifolium pratense
Source: MapMan bin assignment (PLAZA 5.0)

Genes assigned to this bin (4):
- TPR.G13811
- TPR.G29165
- TPR.G13974
- TPR.G6496

Identifier: 11.6.3.1
Parent bin: Phytohormone action > gibberellin > modification and degradation
